Pathway: O-Antigen nucleotide sugar biosynthesis - Aquipseudomonas campi
KEGG pathway pcam00541
Organism: Aquipseudomonas campi (Prokaryotes > Bacteria > other Gammaproteobacteria > Aquipseudomonas)
The steps and any description are KEGG's general ones. This genome's genes are matched to them by orthology.
Class: Metabolism > Glycan biosynthesis and metabolism

The O-antigen is a repetitive glycan polymer with a repeat unit of two to six sugar residues, and comprises the outermost and immunogenic domain of the lipopolysaccharide (map00540). Most of the sugar residues are derived from nucleotide sugars and the genes for their biosynthesis seem to be well conserved among Gram-negative bacterial species. They include UDP-sugars synthesized from Glc-1P via UDP-Glc or from GlcNAc-1P via UDP-GlcNAc, GDP-sugars synthesized from Fru-6P via GDP-Man, and dTDP-sugars and CDP-sugars synthesized from Glc-1P via dTDP-Glc and CDP-Glc, respectively. CMP-sugars are also synthesized from UDP-GlcNAc. The O-antigen nucleotide sugar biosynthesis genes often form gene clusters with glycosyltransferase genes and other processing genes such as for translocation and polymerization.

dTDP-L-Rha biosynthesis, Glc-1P => dTDP-L-Rha (module M00793, complete in this genome)
Step 1: D-Glucose 1-phosphate => dTDP-glucose. dTTP + D-Glucose 1-phosphate <=> Diphosphate + dTDP-glucose (R02328, EC 2.7.7.24). Catalysed by glucose-1-phosphate thymidylyltransferase: rfbA (HNE05_19450).
Step 2: dTDP-glucose => dTDP-4-oxo-6-deoxy-D-glucose. dTDP-glucose <=> dTDP-4-oxo-6-deoxy-D-glucose + H2O (R06513, EC 4.2.1.46). Catalysed by dTDP-glucose 4,6-dehydratase: rfbB (HNE05_19455), HNE05_08250.
Step 3: dTDP-4-oxo-6-deoxy-D-glucose <=> dTDP-4-dehydro-beta-L-rhamnose (R06514, EC 5.1.3.13). Catalysed by dTDP-4-dehydrorhamnose 3,5-epimerase: rfbC (HNE05_19445), HNE05_06640.
Step 4: dTDP-4-dehydro-beta-L-rhamnose => dTDP-L-rhamnose. dTDP-L-rhamnose + NADP+ <=> dTDP-4-dehydro-beta-L-rhamnose + NADPH + H+ (R02777, EC 1.1.1.133). Catalysed by dTDP-4-dehydrorhamnose reductase: rfbD (HNE05_19440), HNE05_00595.

UDP-QuiNAc biosynthesis, UDP-GlcNAc => UDP-QuiNAc (module M01009, complete in this genome)
Step 1: UDP-N-acetyl-alpha-D-glucosamine => UDP-2-acetamido-4-dehydro-2,6-dideoxyglucose. UDP-N-acetyl-alpha-D-glucosamine <=> UDP-2-acetamido-4-dehydro-2,6-dideoxyglucose + H2O (R10266, EC 4.2.1.135). Catalysed by UDP-N-acetylglucosamine 4,6-dehydratase: HNE05_04495.
Step 2: UDP-2-acetamido-4-dehydro-2,6-dideoxyglucose => UDP-2-acetamido-2,6-dideoxy-alpha-D-glucose. UDP-2-acetamido-4-dehydro-2,6-dideoxyglucose + NADPH + H+ <=> UDP-2-acetamido-2,6-dideoxy-alpha-D-glucose + NADP+ (R12556, EC 1.1.1.426). Catalysed by UDP-N-acetyl-alpha-D-quinovosamine dehydrogenase: HNE05_10935. Alternatively: UDP-2-acetamido-4-dehydro-2,6-dideoxyglucose + NADH + H+ <=> UDP-2-acetamido-2,6-dideoxy-alpha-D-glucose + NAD+ (R12760, EC 1.1.1.426). Catalysed by UDP-N-acetyl-alpha-D-quinovosamine dehydrogenase: HNE05_10935.

UDP-ManNAcA biosynthesis, UDP-GlcNAc => UDP-ManNAcA (module M01014, complete in this genome)
Step 1: UDP-N-acetyl-alpha-D-glucosamine <=> UDP-N-acetyl-D-mannosamine (R00420, EC 5.1.3.14). Catalysed by UDP-N-acetylglucosamine 2-epimerase (non-hydrolysing): wecB (HNE05_19460).
Step 2: UDP-N-acetyl-D-mannosamine => UDP-N-acetyl-D-mannosaminouronate. UDP-N-acetyl-D-mannosamine + 2 NAD+ + H2O <=> UDP-N-acetyl-D-mannosaminouronate + 2 NADH + 2 H+ (R03317, EC 1.1.1.336). Catalysed by UDP-N-acetyl-D-mannosaminuronic acid dehydrogenase: wecC (HNE05_19465).

CDP-Abe biosynthesis, Glc-1P => CDP-Abe (module M01030, partly present)
Step 1: D-Glucose 1-phosphate <=> CDP-glucose. CTP + D-Glucose 1-phosphate <=> Diphosphate + CDP-glucose (R00956, EC 2.7.7.33). Catalysed by glucose-1-phosphate cytidylyltransferase: rfbF (HNE05_06630).
Step 2: CDP-glucose => CDP-4-dehydro-6-deoxy-D-glucose. CDP-glucose <=> CDP-4-dehydro-6-deoxy-D-glucose + H2O (R02426, EC 4.2.1.45). Catalysed by CDP-glucose 4,6-dehydratase: rfbG (HNE05_06635).
Step 3: CDP-4-dehydro-6-deoxy-D-glucose => CDP-4-dehydro-3,6-dideoxy-D-glucose. CDP-4-dehydro-3,6-dideoxy-D-glucose + NAD+ + H2O <=> CDP-4-dehydro-6-deoxy-D-glucose + NADH + H+ (R03391, EC 1.17.1.1). Catalysed by CDP-4-dehydro-6-deoxyglucose reductase, E3: HNE05_16545. Alternatively: CDP-4-dehydro-3,6-dideoxy-D-glucose + NADP+ + H2O <=> CDP-4-dehydro-6-deoxy-D-glucose + NADPH + H+ (R03392, EC 1.17.1.1). Catalysed by CDP-4-dehydro-6-deoxyglucose reductase, E3: HNE05_16545.
Step 4: CDP-4-dehydro-3,6-dideoxy-D-glucose => CDP-abequose. Reaction R08711. No gene is listed for this step.

Further reactions
  UDP-glucose => UDP-glucuronate. UDP-glucose + H2O + 2 NAD+ <=> UDP-glucuronate + 2 NADH + 2 H+ (R00286, EC 1.1.1.22). Catalysed by UDPglucose 6-dehydrogenase: HNE05_19310.
  D-Mannose 1-phosphate <=> GDP-mannose. GTP + D-Mannose 1-phosphate <=> Diphosphate + GDP-mannose (R00885, EC 2.7.7.13). Catalysed by mannose-1-phosphate guanylyltransferase / mannose-6-phosphate isomerase: HNE05_07130.
  D-Glucose 1-phosphate <=> UDP-glucose. UTP + D-Glucose 1-phosphate <=> Diphosphate + UDP-glucose (R00289, EC 2.7.7.9). Catalysed by UTP--glucose-1-phosphate uridylyltransferase: galU (HNE05_07600).
  N-Acetyl-alpha-D-glucosamine 1-phosphate => UDP-N-acetyl-alpha-D-glucosamine. UTP + N-Acetyl-alpha-D-glucosamine 1-phosphate <=> Diphosphate + UDP-N-acetyl-alpha-D-glucosamine (R00416, EC 2.7.7.23). Catalysed by bifunctional UDP-N-acetylglucosamine pyrophosphorylase / glucosamine-1-phosphate N-acetyltransferase: glmU (HNE05_18010).

Other genes on the map
  HNE05_19535: NAD-dependent epimerase/dehydratase family protein [K01784; EC 5.1.3.2]
  HNE05_00600: NAD-dependent epimerase/dehydratase family protein [K01784; EC 5.1.3.2]

Compounds on the reference map, across all species
UDP-glucose; UDP-N-acetyl-alpha-D-glucosamine; UDP-alpha-D-galactose; D-Fructose 6-phosphate; GDP-mannose; D-Glucose 1-phosphate; CMP-N-acetylneuraminate; UDP-glucuronate; UDP-N-acetyl-D-galactosamine; N-Acetylneuraminate; D-Mannose 6-phosphate; GDP-L-fucose; CDP-glucose; UDP-D-galacturonate; D-Mannose 1-phosphate; N-Acetyl-D-mannosamine; dTDP-4-dehydro-beta-L-rhamnose; dTDP-glucose; UDP-N-acetyl-D-mannosamine; CDP-4-dehydro-6-deoxy-D-glucose; GDP-4-dehydro-6-deoxy-D-mannose; CDP-abequose; UDP-L-iduronate; GDP-6-deoxy-D-talose; GDP-6-deoxy-D-mannose; dTDP-6-deoxy-beta-L-talose; dTDP-L-rhamnose; CDP-3,6-dideoxy-D-glucose; CDP-3,6-dideoxy-D-mannose; UDP-alpha-D-galactofuranose; dTDP-4-amino-4,6-dideoxy-D-glucose; CDP-4-dehydro-3,6-dideoxy-D-glucose; dTDP-4-amino-4,6-dideoxy-D-galactose; N-Acetyl-alpha-D-glucosamine 1-phosphate; UDP-N-acetyl-2-amino-2-deoxy-D-glucuronate; UDP-2-acetamido-4-dehydro-2,6-dideoxyglucose; UDP-2-acetamido-4-amino-2,4,6-trideoxy-alpha-D-glucose; dTDP-4-acetamido-4,6-dideoxy-D-glucose; UDP-N-acetyl-D-mannosaminouronate; dTDP-D-fucose; dTDP-4-oxo-6-deoxy-D-glucose; dTDP-3-oxo-6-deoxy-D-glucose; dTDP-3-amino-3,6-dideoxy-D-glucose; UDP-N-acetyl-D-galactosaminuronic acid; CDP-4-dehydro-3,6-dideoxy-D-glucose epimer; CDP-ascarylose; UDP-2,3-diacetamido-2,3-dideoxy-alpha-D-glucuronate; UDP-2,3-diacetamido-2,3-dideoxy-alpha-D-mannuronate; UDP-2-acetamido-2,6-dideoxy-beta-L-arabino-hexos-4-ulose; dTDP-3-amino-3,6-dideoxy-alpha-D-galactopyranose; dTDP-3-dehydro-6-deoxy-alpha-D-galactopyranose; UDP-4-amino-4,6-dideoxy-N-acetyl-beta-L-altrosamine; UDP-2,4-bis(acetamido)-2,4,6-trideoxy-beta-L-altropyranose; 2,4-Bis(acetamido)-2,4,6-trideoxy-beta-L-altropyranose; Pseudaminic acid; CMP-pseudaminic acid; dTDP-3-acetamido-3,6-dideoxy-alpha-D-galactopyranose; UDP-2-acetamido-3-amino-2,3-dideoxy-alpha-D-glucuronate; UDP-2-acetamido-2-deoxy-alpha-D-ribo-hex-3-uluronate; dTDP-4-acetamido-4,6-dideoxy-alpha-D-galactose; GDP-4-dehydro-3,6-dideoxy-alpha-D-mannose; GDP-beta-L-colitose; GDP-4-amino-4,6-dideoxy-alpha-D-mannose; GDP-4-acetamido-4,6-dideoxy-alpha-D-mannose; dTDP-alpha-D-fucofuranose; UDP-2-acetamido-2,6-dideoxy-beta-L-talose; UDP-2-acetamido-2,6-dideoxy-beta-L-lyxo-4-hexulose; UDP-N-acetyl-beta-L-fucosamine; UDP-2-acetamido-2-deoxy-alpha-D-galacturonamide; UDP-2,3-dideoxy-2-acetamido-3-acetamidino-alpha-D-mannuronic acid; UDP-2-acetamido-4-(D-alanylamino)-2,4,6-trideoxy-alpha-D-glucopyranose; UDP-2-acetamido-4-(D-alanylamino)-2,4,6-trideoxy-alpha-D-mannopyranose; 2-Acetamido-4-(D-alanylamino)-2,4,6-trideoxy-D-mannopyranose; 5-N-Acetyl-7-N-(D-alanyl)-legionaminic acid; CMP-5-N-acetyl-7-N-(D-alanyl)-legionaminic acid; UDP-2,4-diacetamido-2,4,6-trideoxy-beta-L-idose; UDP-2,4-diacetamido-2,4,6-trideoxy-beta-L-gulose; 2,4-Diacetamido-2,4,6-trideoxy-beta-L-gulose; 5,7-Diacetamido-3,5,7,9-tetradeoxy-L-glycero-D-galacto-non-2-ulosonic acid; CMP-5,7-diacetamido-3,5,7,9-tetradeoxy-L-glycero-D-galacto-non-2-ulosonic acid; dTDP-3-acetamido-3,6-dideoxy-alpha-D-glucose; UDP-2-acetamido-2,6-dideoxy-beta-L-mannose; UDP-2-acetamido-2,6-dideoxy-beta-L-glucose; UDP-2-acetamido-2,6-dideoxy-alpha-D-galactose; UDP-2-acetamido-2,6-dideoxy-alpha-D-glucose; UDP-2,6-dideoxy-2-acetamidino-beta-L-galactose; UDP-4-amino-4,6-dideoxy-N-acetyl-beta-L-idosamine; GDP-N-formyl-alpha-D-perosamine; UDP-2-acetamido-4-amino-2,4,6-trideoxy-D-galactose; UDP-2-acetamido-2-deoxy-L-altruronic acid

Modules complete in this genome
  CMP-KDO biosynthesis, ribulose-5P => CMP-KDO (M00063)
  dTDP-L-Rha biosynthesis, Glc-1P => dTDP-L-Rha (M00793)
  UDP-QuiNAc biosynthesis, UDP-GlcNAc => UDP-QuiNAc (M01009)
  UDP-ManNAcA biosynthesis, UDP-GlcNAc => UDP-ManNAcA (M01014)

Related pathways
  Amino sugar and nucleotide sugar metabolism
